MapMan bin: Protein biosynthesis > translation initiation > Pre-Initiation Complex (PIC) module > eIF2 Met-tRNA binding factor activity > eIF2-GDP recycling complex (eIF2B) > component eIF2B-beta
Species: Secale cereale
Database: MapMan bin assignment (PLAZA 5.0)
Identifier: 17.4.1.2.3.2
Parent bin: Protein biosynthesis > translation initiation > Pre-Initiation Complex (PIC) module > eIF2 Met-tRNA binding factor activity > eIF2-GDP recycling complex (eIF2B)

Genes assigned to this bin (1):
- GWHGASIY026975
